One subsystem of EMBL GEMs Lysobacter defluvii IMMIB APB 9 DSM 18482, a genome-scale metabolic model of Lysobacter defluvii IMMIB APB 9 DSM 18482: 19 reactions and 17 genes.
The model file names no subsystems; reactions are grouped by the subsystem or pathway that their identifiers have in BiGG, VMH, KEGG or MetaCyc, so a group may be only a fragment of its pathway.

- D-Erythrose 4-phosphate + H2O + Phosphoenolpyruvate -> 2-Dehydro-3-deoxy-D-arabino-heptonate 7-phosphate + Phosphate in the cytosol. 3-deoxy-D-arabino-heptulosonate 7-phosphate synthetase (EC 2.5.1.54), encoded by WP_052106590.1.
- 2-Dehydro-3-deoxy-D-arabino-heptonate 7-phosphate -> 3-Dehydroquinate + Phosphate in the cytosol. 3-dehydroquinate synthase (EC 4.2.3.4), encoded by WP_027069294.1.
- 3-Dehydroquinate -> 3-Dehydroshikimate + H2O in the cytosol. 3-dehydroquinate dehydratase, irreversible (EC 4.2.1.10), encoded by WP_027070072.1.
- 3-Dehydroshikimate + H+ + NADPH <-> NADP+ + Shikimate in the cytosol. Shikimate dehydrogenase (EC 1.1.1.282), encoded by WP_027069843.1.
- ATP + Shikimate -> ADP + H+ + Shikimate 5-phosphate in the cytosol. Shikimate kinase (EC 2.7.1.71), encoded by WP_027069293.1.
- Phosphoenolpyruvate + Shikimate 5-phosphate <-> 5-O-(1-Carboxyvinyl)-3-phosphoshikimate + Phosphate in the cytosol. 3-phosphoshikimate 1-carboxyvinyltransferase (EC 2.5.1.19), encoded by WP_036137728.1.
- 5-O-(1-Carboxyvinyl)-3-phosphoshikimate -> Chorismate + Phosphate in the cytosol. Chorismate synthase (EC 4.2.3.5), encoded by WP_052106496.1.
- Chorismate + L-Glutamine -> Anthranilate + L-Glutamate + H+ + Pyruvate in the cytosol. Anthranilate synthase (EC 4.1.3.27), encoded by (WP_027069686.1 and WP_027070333.1) or (WP_027069686.1 and WP_052106711.1).
- Anthranilate + 5-Phospho-alpha-D-ribose 1-diphosphate -> Diphosphate + N-(5-Phospho-D-ribosyl)anthranilate in the cytosol. Anthranilate phosphoribosyltransferase (EC 2.4.2.18), encoded by WP_027069685.1.
- N-(5-Phospho-D-ribosyl)anthranilate -> 1-(2-Carboxyphenylamino)-1-deoxy-D-ribulose 5-phosphate in the cytosol. Phosphoribosylanthranilate isomerase (irreversible) (EC 5.3.1.24), encoded by WP_027069483.1.
- 1-(2-Carboxyphenylamino)-1-deoxy-D-ribulose 5-phosphate + H+ -> C'-(3-Indolyl)-glycerol 3-phosphate + CO2 + H2O in the cytosol. Indole-3-glycerol-phosphate synthase (EC 4.1.1.48), encoded by WP_027069684.1.
- C'-(3-Indolyl)-glycerol 3-phosphate + L-Serine -> Glyceraldehyde 3-phosphate + H2O + L-Tryptophan in the cytosol. Tryptophan synthase (indoleglycerol phosphate) (EC 4.2.1.20), encoded by WP_027069485.1 and WP_052106893.1.
- C'-(3-Indolyl)-glycerol 3-phosphate -> Glyceraldehyde 3-phosphate + Indole in the cytosol. Tryptophan synthase (indoleglycerol phosphate) (EC 4.2.1.20), encoded by WP_027069485.1.
- Indole + L-Serine -> H2O + L-Tryptophan in the cytosol. Tryptophan synthase (indole) (EC 4.2.1.20), encoded by WP_052106893.1.
- 2-Oxoglutarate + L-Phenylalanine <-> L-Glutamate + Phenylpyruvate in the cytosol. Phenylalanine transaminase (EC 2.6.1.9), encoded by WP_027070150.1 or WP_052106806.1.
- 2-Oxoglutarate + L-Tyrosine <-> 3-(4-Hydroxyphenyl)pyruvate + L-Glutamate in the cytosol. Tyrosine transaminase (EC 2.6.1.1, 2.6.1.5, 2.6.1.57), encoded by WP_027070150.1 or WP_052106806.1.
- Chorismate -> Prephenate in the cytosol. Chorismate mutase (EC 5.4.99.5), no gene assigned.
- NAD+ + Prephenate -> 3-(4-Hydroxyphenyl)pyruvate + CO2 + NADH in the cytosol. Prephenate dehydrogenase (EC 1.3.1.12), encoded by WP_036137728.1.
- H+ + Prephenate -> CO2 + H2O + Phenylpyruvate in the cytosol. Prephenate dehydratase (EC 4.2.1.91), no gene assigned.

Subsystem: Tyrosine, Tryptophan, and Phenylalanine Metabolism